Type V secretion system in Pseudopedobacter saltans DSM 12145

Genome GCF_000190735.1 (Bacteroidota); 1 of 4 orthologous groups present.

- TamB, Autotransporter translocation and assembly protein TamB (COG2911): PEDSA_RS08510 (WP_013632749.1, 1485 aa), PEDSA_RS11230 (WP_013633285.1, 1672 aa)
Not found in this genome: FhaC (COG2831), Hia (COG5295), EstA (COG5571)
